Organism: Chenopodium quinoa
Source: MapMan bin assignment (MapMan store resource 546)

Genes assigned to this bin (2):
- aur62022164-ra
- aur62031872-ra

MapMan bin: Photosynthesis > photophosphorylation > chlororespiration > NADH dehydrogenase-like (NDH) complex > subcomplex B > component PnsB3/NDF4
Identifier: 1.1.8.1.3.3
Parent bin: Photosynthesis > photophosphorylation > chlororespiration > NADH dehydrogenase-like (NDH) complex > subcomplex B
